Organism: Pseudofrankia inefficax. Proteins placed by automatic annotation (unreviewed entries).

Sub-pathway: CoA from (R)-pantothenate
Step 1 of 5: pantothenate kinase (EC 2.7.1.33). Genes: coaX (FraEuI1c_0169, E3J4T8)
  (R)-pantothenate + ATP = (R)-4'-phosphopantothenate + ADP + H(+) [RHEA:16373]
Step 3 of 5: phosphopantothenoylcysteine decarboxylase (EC 4.1.1.36); phosphopantothenate--cysteine ligase (CTP) (EC 6.3.2.5). Genes: coaBC (FraEuI1c_1687, E3JA42)
  N-[(R)-4-phosphopantothenoyl]-L-cysteine + H(+) = (R)-4'-phosphopantetheine + CO2 [RHEA:16793]
  (R)-4'-phosphopantothenate + L-cysteine + CTP = N-[(R)-4-phosphopantothenoyl]-L-cysteine + CMP + diphosphate + H(+) [RHEA:19397]
Step 4 of 5: pantetheine-phosphate adenylyltransferase (EC 2.7.7.3). Genes: coaD (FraEuI1c_1054, E3IZZ1)
  (R)-4'-phosphopantetheine + ATP + H(+) = 3'-dephospho-CoA + diphosphate [RHEA:19801]
Step 5 of 5: dephospho-CoA kinase (EC 2.7.1.24). Genes: coaE (FraEuI1c_4899, E3J1T1)
  3'-dephospho-CoA + ATP = ADP + CoA + H(+) [RHEA:18245]

Pathway: coenzyme A biosynthesis (cofactor biosynthesis) in Pseudofrankia inefficax.
